Lanosterol biosynthesis in Pleurotus ostreatus

Class: Terpene metabolism. Proteins placed by automatic annotation (unreviewed entries).

Sub-pathway: lanosterol from farnesyl diphosphate
Step 1 of 3: squalene synthase (EC 2.5.1.21). Genes: ERG9_1 (PC9H_006923, A0A8H6ZYU2)
  2 (2E,6E)-farnesyl diphosphate + NADPH + H(+) = squalene + 2 diphosphate + NADP(+) [RHEA:32295]
  2 (2E,6E)-farnesyl diphosphate + NADH + H(+) = squalene + 2 diphosphate + NAD(+) [RHEA:32299]
Step 1 of 3: squalene synthase (EC 2.5.1.21). Genes: ERG9_2 (PC9H_011138, A0A8H6ZNF0)
  2 (2E,6E)-farnesyl diphosphate + NADH + H(+) = squalene + 2 diphosphate + NAD(+) [RHEA:32299]
  2 (2E,6E)-farnesyl diphosphate + NADPH + H(+) = squalene + 2 diphosphate + NADP(+) [RHEA:32295]
Step 2 of 3: squalene monooxygenase (EC 1.14.14.17). Genes: ERG1_2 (PC9H_011141, A0A8H6ZSZ3), ERG1_1 (PC9H_006896, A0A8H7DTB2)
  squalene + reduced [NADPH--hemoprotein reductase] + O2 = (S)-2,3-epoxysqualene + oxidized [NADPH--hemoprotein reductase] + H2O + H(+) [RHEA:25282]
